Tetracycline biosynthesis - Streptomyces parvulus
KEGG pathway spav00253
Organism: Streptomyces parvulus (Prokaryotes > Bacteria > Actinomycetota > Streptomyces)
Derived from the reference map by orthology, which does not show that the pathway is active here.
Class: Metabolism > Metabolism of terpenoids and polyketides

[Reactions]
- Pretetramid => 6-Methylpretetramide. S-Adenosyl-L-methionine + Pretetramid <=> S-Adenosyl-L-homocysteine + 6-Methylpretetramide (R09189, EC 2.1.1.-). Catalysed by C-methyltransferase: Spa2297_01510.
- 6-Methylpretetramide => 4-Hydroxy-6-methylpretetramide. 6-Methylpretetramide + NADPH + Oxygen + H+ <=> 4-Hydroxy-6-methylpretetramide + NADP+ + H2O (R05463, EC 1.14.13.232). Catalysed by 6-methylpretetramide 4-monooxygenase: Spa2297_32735.
- 4-Hydroxy-6-methylpretetramide => 4-Keto-anhydrotetracycline. 4-Hydroxy-6-methylpretetramide + NADPH + Oxygen + H+ <=> 4-Keto-anhydrotetracycline + NADP+ + H2O (R05462, EC 1.14.13.233). Catalysed by 6-methylpretetramide 4-monooxygenase / 4-hydroxy-6-methylpretetramide 12a-monooxygenase: Spa2297_32760.
- 6-Methylpretetramide => 4-Keto-anhydrotetracycline. 6-Methylpretetramide + 2 NADPH + 2 H+ + 2 Oxygen <=> 4-Keto-anhydrotetracycline + 2 NADP+ + 2 H2O (R09190, EC 1.14.13.232, 1.14.13.233). Catalysed by 6-methylpretetramide 4-monooxygenase / 4-hydroxy-6-methylpretetramide 12a-monooxygenase: Spa2297_32760.
- Tetracycline => Chlortetracycline. Tetracycline + FADH2 + Cl- + Oxygen + H+ <=> Chlortetracycline + FAD + 2 H2O (R11478, EC 1.14.19.49). Catalysed by tetracycline 7-halogenase / FADH2 O2-dependent halogenase: Spa2297_04645.
- Malonyl-CoA + Malonamoyl-[acyl-carrier protein] => 18-Carbamoyl-3,5,7,9,11,13,15,17-octaoxooctadecanoyl-[acp]. Malonamoyl-[acyl-carrier protein] + 8 Malonyl-CoA <=> 18-Carbamoyl-3,5,7,9,11,13,15,17-octaoxooctadecanoyl-[acp] + 8 CO2 + 8 CoA (R11516, EC 2.3.1.260). Catalysed by minimal PKS ketosynthase (KS/KS alpha): Spa2297_32720; minimal PKS chain-length factor (CLF/KS beta): Spa2297_32725; minimal PKS acyl carrier protein: Spa2297_32730.
- 18-Carbamoyl-3,5,7,9,11,13,15,17-octaoxooctadecanoyl-[acp] => C-9 Reduced nonaketamide. 18-Carbamoyl-3,5,7,9,11,13,15,17-octaoxooctadecanoyl-[acp] + NADPH + H+ <=> C-9 Reduced nonaketamide + NADP+ (R06642, EC 1.1.1.-). Catalysed by ketoreductase: Spa2297_32765.

[Modules complete in this genome]
- Type II polyketide backbone biosynthesis, acyl-CoA + malonyl-CoA => polyketide (M00778)
